EMBL GEMs Lactobacillus mixtipabuli IWT30: Glycolysis / Gluconeogenesis
Organism: Lactobacillus mixtipabuli IWT30
16 reactions and 26 genes.
The model file names no subsystems; reactions are grouped by the subsystem or pathway that their identifiers have in BiGG, VMH, KEGG or MetaCyc, so a group may be only a fragment of its pathway.

1. Alcohol dehydrogenase (ethanol, NADP) (ALCD2y), EC 1.1.1.1, 1.1.1.184, 1.1.1.2
   Ethanol + Nicotinamide adenine dinucleotide phosphate <=> Acetaldehyde + H+ + Nicotinamide adenine dinucleotide phosphate - reduced  (cytosol)
   Genes: WP_089108312.1 or WP_089109235.1 or WP_089109398.1

2. Enolase (ENO), EC 4.2.1.11
   D-Glycerate 2-phosphate <=> H2O + Phosphoenolpyruvate  (cytosol)
   Genes: WP_089109557.1

3. Pyruvate kinase (PYK), EC 2.7.1.40
   ADP + H+ + Phosphoenolpyruvate => ATP + Pyruvate  (cytosol)
   Genes: WP_089109886.1

4. L-lactate dehydrogenase (LDH_L), EC 1.1.1.27
   L-Lactate + Nicotinamide adenine dinucleotide <=> H+ + Nicotinamide adenine dinucleotide - reduced + Pyruvate  (cytosol)
   Genes: WP_089108062.1 or WP_089108577.1 or WP_089110081.1

5. Pyruvate dehydrogenase (PDH), EC 2.3.1.12
   Coenzyme A + Nicotinamide adenine dinucleotide + Pyruvate => Acetyl-CoA + CO2 + Nicotinamide adenine dinucleotide - reduced  (cytosol)
   Genes: (WP_089109197.1 and WP_089109198.1 and WP_089109199.1) or (WP_089109196.1 and WP_089109197.1 and WP_089109198.1 and WP_089109199.1)

6. Glycine-cleavage complex (GCCc), EC 1.8.1.4
   Nicotinamide adenine dinucleotide + Dihydrolipolprotein => H+ + Nicotinamide adenine dinucleotide - reduced + Lipoylprotein  (cytosol)
   Genes: WP_089109199.1

7. Phosphoglycerate mutase (PGM), EC 5.4.2.12
   D-Glycerate 2-phosphate <=> 3-Phospho-D-glycerate  (cytosol)
   Genes: WP_089108011.1 or WP_089108290.1 or WP_089109364.1 or WP_089109633.1

8. Phosphoglycerate kinase (PGK), EC 2.7.2.3
   3-Phospho-D-glycerate + ATP <=> 3-Phospho-D-glyceroyl phosphate + ADP  (cytosol)
   Genes: WP_089109559.1

9. Glyceraldehyde-3-phosphate dehydrogenase (GAPD), EC 1.2.1.59
   Glyceraldehyde 3-phosphate + Nicotinamide adenine dinucleotide + Phosphate <=> 3-Phospho-D-glyceroyl phosphate + H+ + Nicotinamide adenine dinucleotide - reduced  (cytosol)
   Genes: WP_089109560.1

10. Triose-phosphate isomerase (TPI), EC 5.3.1.1
   Dihydroxyacetone phosphate <=> Glyceraldehyde 3-phosphate  (cytosol)
   Genes: WP_089109558.1 or WP_089109559.1

11. Glucose-6-phosphate phosphatase (G6PP), EC 3.1.3.9
   D-Glucose 6-phosphate + H2O => D-Glucose + Phosphate  (cytosol)
   Genes: WP_089108707.1

12. Hexokinase (D-glucose:ATP) (HEX1), EC 2.7.1.2
   ATP + D-Glucose => ADP + D-Glucose 6-phosphate + H+  (cytosol)
   Genes: WP_089108186.1 or WP_089108433.1 or WP_089108910.1 or WP_089109027.1

13. Glucose-6-phosphate isomerase (PGI), EC 5.3.1.9
   D-Glucose 6-phosphate <=> D-Fructose 6-phosphate  (cytosol)
   Genes: WP_089110038.1

14. Glycogen phosphorylase (GLCP)
   Glycogen + Phosphate => D-Glucose 1-phosphate  (cytosol)

15. Glucose-1-phosphate adenylyltransferase (GLGC), EC 2.7.7.27
   ATP + D-Glucose 1-phosphate + H+ => ADPglucose + Diphosphate  (cytosol)
   Genes: WP_089109028.1

16. Glycogen synthase (ADPGlc) (GLCS1), EC 2.4.1.21
   ADPglucose => ADP + Glycogen + H+  (cytosol)